Phosphotransferase system (PTS) - Novosphingobium pentaromativorans
KEGG pathway npn02060
Organism: Novosphingobium pentaromativorans (Prokaryotes > Bacteria > Alphaproteobacteria > Novosphingobium)
The steps and any description are KEGG's general ones. This genome's genes are matched to them by orthology.
Class: Environmental Information Processing > Membrane transport

## Interactions and regulation (reference wiring, genes placed by orthology)
* Key: -> activation, -| inhibition, => induced expression, =| repressed expression, --- binding, -+- dissociation, ..> indirect effect, -/- lost interaction, ... state change.
* JI59_02430 [ptsH] -> JI59_02435 [manXa] (phosphorylation)
* JI59_02435 [manXa] is linked to D-Mannose 6-phosphate (relation type not given)
* D-Mannose is linked to JI59_02435 [manXa] (relation type not given)
* JI59_22185 [fruB]/JI59_02430 [ptsH] -> JI59_22195 [fruA] (phosphorylation)
* JI59_22190 [fruK] is linked to beta-D-Fructose 1,6-bisphosphate (relation type not given)
* Nitrogen is linked to JI59_11650 [ptsN] (relation type not given)

## Genes
* JI59_02430: serine kinase [K02784]
* JI59_02435: PTS fructose transporter subunit IIA [K02793; EC 2.7.1.191]
* JI59_22185: PTS fructose transporter subunit IIA [K23993; EC 2.7.3.9, 2.7.1.202]
* JI59_22195: PTS fructose transporter subunit IIBC [K02770; EC 2.7.1.202]
* JI59_22190: 1-phosphofructokinase [K00882; EC 2.7.1.56]
* JI59_08885: peptidase [K08484; EC 2.7.3.9]
* JI59_11650: PTS IIA-like nitrogen-regulatory protein PtsN [K02806; EC 2.7.1.-]
